Vesicle trafficking > multi-pathway trafficking regulation > target membrane fusion > SNARE membrane fusion complexes > R-type SNARE longin components
Arabidopsis thaliana, MapMan bin assignment (MapMan store resource 532)

Identifier: 22.5.3.1.5
Parent bin: Vesicle trafficking > multi-pathway trafficking regulation > target membrane fusion > SNARE membrane fusion complexes
Child terms with annotated genes: Vesicle trafficking > multi-pathway trafficking regulation > target membrane fusion > SNARE membrane fusion complexes > R-type SNARE longin components > VAMP7-group component (12); Vesicle trafficking > multi-pathway trafficking regulation > target membrane fusion > SNARE membrane fusion complexes > R-type SNARE longin components > YKT6-group component (2); Vesicle trafficking > multi-pathway trafficking regulation > target membrane fusion > SNARE membrane fusion complexes > R-type SNARE longin components > SEC22-group component (2)

Vesicle trafficking > multi-pathway trafficking regulation > target membrane fusion > SNARE membrane fusion complexes > R-type SNARE longin components > VAMP7-group component (12):
SAR1, VAMP711, VAMP712, VAMP713, VAMP714, VAMP721, VAMP723, VAMP724, VAMP725, VAMP726, VAMP727, VAMP728

Vesicle trafficking > multi-pathway trafficking regulation > target membrane fusion > SNARE membrane fusion complexes > R-type SNARE longin components > YKT6-group component (2):
- YKT61 (SNARE-like superfamily protein)
- ATYKT62 (Synaptobrevin family protein)

Vesicle trafficking > multi-pathway trafficking regulation > target membrane fusion > SNARE membrane fusion complexes > R-type SNARE longin components > SEC22-group component (2):
- SEC22 (Synaptobrevin family protein)
- AT5G52270 (SNARE-like superfamily protein)
